One subsystem of AGORA2 Lactobacillus johnsonii ERR2221124, a genome-scale metabolic model of Lactobacillus johnsonii ERR2221124, version 2.01: 18 reactions.
Reactions are grouped by the subsystem they have in other AGORA2 strains.

- chorismate -> 4-hydroxybenzoate + Pyruvate in the cytoplasm. Chorismate pyruvate lyase (EC 4.1.3.40), no gene assigned.
- 4-hydroxybenzoate + all-trans-Octaprenyl diphosphate -> 3-Octaprenyl-4-hydroxybenzoate + Diphosphate in the cytoplasm. Hydroxybenzoate octaprenyltransferase (EC 2.5.1.39), no gene assigned.
- 3-Octaprenyl-4-hydroxybenzoate + H+ -> 2-Octaprenylphenol + CO2 in the cytoplasm. Octaprenyl-hydroxybenzoate decarboxylase (EC 4.1.1.-), no gene assigned.
- 2-Octaprenylphenol + 2 ATP + 3 H2O + NAD+ -> 2-Octaprenyl-6-hydroxyphenol + 2 ADP + 3 H+ + NADH + 2 phosphate in the cytoplasm. 2-Octaprenylphenol hydroxylase (anaerobic), no gene assigned.
- 2-Octaprenyl-6-hydroxyphenol + S-Adenosyl-L-methionine -> 2-Octaprenyl-6-methoxyphenol + S-Adenosyl-L-homocysteine + H+ in the cytoplasm. 2-octaprenyl-6-hydroxyphenol methylase (EC 2.1.1.222, 2.1.1.64), no gene assigned.
- 2-Octaprenyl-6-methoxyphenol + 2 ATP + 3 H2O + NAD+ -> 2-Octaprenyl-6-methoxy-1,4-benzoquinol + 2 ADP + 3 H+ + NADH + 2 phosphate in the cytoplasm. 2-octaprenyl-6-methoxyphenol hydroxylase (anaerobic) (EC 1.14.13.-), no gene assigned.
- 2-Octaprenyl-6-methoxy-1,4-benzoquinol + S-Adenosyl-L-methionine -> 2-Octaprenyl-3-methyl-6-methoxy- 1,4-benzoquinol + S-Adenosyl-L-homocysteine + H+ in the cytoplasm. 2-Octaprenyl-6-methoxy-benzoquinol methylase (EC 2.1.1.201), no gene assigned.
- 2-Octaprenyl-3-methyl-6-methoxy- 1,4-benzoquinol + 2 ATP + 3 H2O + NAD+ -> 2-Octaprenyl-3-methyl-5-hydroxy-6-methoxy-1,4-benzoquinol + 2 ADP + 3 H+ + NADH + 2 phosphate in the cytoplasm. 2-Octaprenyl-3-methyl-6-methoxy-1,4-benzoquinol hydroxylase (anaerobic) (EC 1.14.13.-), no gene assigned.
- 2-Octaprenyl-3-methyl-5-hydroxy-6-methoxy-1,4-benzoquinol + S-Adenosyl-L-methionine -> S-Adenosyl-L-homocysteine + H+ + Ubiquinol-8 in the cytoplasm. 3-Dimethylubiquinonol 3-methyltransferase (EC 2.1.1.64), no gene assigned.
- S-Adenosyl-L-homocysteine + H+ + Menaquinone 7 -> 2-Demethylmenaquinone 7 + S-Adenosyl-L-methionine in the cytoplasm. S-adenosylmethione:2-demthylmenaquinone methyltransferase (menaquinone 7), reversed (EC 2.1.1.163), no gene assigned.
- 2-Demethylmenaquinone 7 + CO2 + NADH + Diphosphate -> 1,4-Dihydroxy-2-naphthoate + all-trans-Heptaprenyl diphosphate + NAD+ in the cytoplasm. 1,4-dihydroxy-2-naphthoate polyprenyltransferase (EC 2.5.1.74), no gene assigned.
- 1,4-Dihydroxy-2-naphthoate + H+ + all-trans-Octaprenyl diphosphate -> 2-Demethylmenaquinol 8 + CO2 + Diphosphate in the cytoplasm. 1,4-dihydroxy-2-naphthoate octaprenyltransferase (EC 2.5.1.74), no gene assigned.
- 2-Demethylmenaquinol 8 + S-Adenosyl-L-methionine -> S-Adenosyl-L-homocysteine + H+ + Menaquinol 8 in the cytoplasm. S-adenosylmethione:2-demthylmenaquinole methyltransferase (menaquinone 8) (EC 2.1.1.163), no gene assigned.
- 2-Oxoglutarate + H+ + Isochorismate <-> 2-Succinyl-6-hydroxy-2,4-cyclohexadiene-1-carboxylate + CO2 + Pyruvate in the cytoplasm. 2 succinyl 6 hydroxy 2 4 cyclohexadiene 1 carboxylate synthase (EC 4.2.99.20, 2.2.1.9), no gene assigned.
- 2-Succinyl-6-hydroxy-2,4-cyclohexadiene-1-carboxylate -> H2O + o-Succinylbenzoate in the cytoplasm. O-succinylbenzoate-CoA synthase (EC 4.2.1.-), no gene assigned.
- ATP + CoA + o-Succinylbenzoate -> AMP + Diphosphate + O-Succinylbenzoyl-CoA in the cytoplasm. o-succinylbenzoate-CoA ligase (EC 6.2.1.26), no gene assigned.
- O-Succinylbenzoyl-CoA -> CoA + 1,4-Dihydroxy-2-naphthoate in the cytoplasm. naphthoate synthase (EC 4.1.3.36), no gene assigned.
- chorismate <-> Isochorismate in the cytoplasm. isochorismate synthase (EC 5.4.99.6), no gene assigned.

Subsystem: Ubiquinone and other terpenoid-quinone biosynthesis